1,2-propanediol degradation in Heliomicrobium modesticaldum Ice1

Class: Polyol metabolism. Proteins placed by automatic annotation (unreviewed entries).

Member: phosphate propanoyltransferase (EC 2.3.1.222). Genes: pduL (HM1_0445, B0TFG3)
  propanoyl-CoA + phosphate = propanoyl phosphate + CoA [RHEA:28046]
